Tetrahydrofolylpolyglutamate biosynthesis in Pneumocystis carinii B80

Class: Cofactor biosynthesis. Proteins placed by automatic annotation (unreviewed entries).

Member: tetrahydrofolate synthase (EC 6.3.2.17). Genes: T552_00269 (A0A0W4ZTB8)
  (6S)-5,6,7,8-tetrahydrofolyl-(gamma-L-Glu)(n) + L-glutamate + ATP = (6S)-5,6,7,8-tetrahydrofolyl-(gamma-L-Glu)(n+1) + ADP + phosphate + H(+) [RHEA:10580]
Member: dihydrofolate synthase (EC 6.3.2.12). Genes: T552_01087 (A0A0W4ZND3)
  7,8-dihydropteroate + L-glutamate + ATP = 7,8-dihydrofolate + ADP + phosphate + H(+) [RHEA:23584]
